Pathway: Taurine and hypotaurine metabolism - Pseudoalteromonas piscicida
KEGG pathway ppis00430
Organism: Pseudoalteromonas piscicida (Prokaryotes > Bacteria > other Gammaproteobacteria > Pseudoalteromonas)
Genes are placed on KEGG's reference pathway by orthology. The organism may not use every step.
Class: Metabolism > Metabolism of other amino acids

[Phosphate acetyltransferase-acetate kinase pathway, acetyl-CoA => acetate (module M00579, complete in this genome)]
1. Acetyl-CoA <=> Acetyl phosphate. Acetyl-CoA + Orthophosphate <=> CoA + Acetyl phosphate (R00230, EC 2.3.1.8). Catalysed by phosphate acetyltransferase: B1L02_06520.
2. Acetyl phosphate <=> Acetate. ATP + Acetate <=> ADP + Acetyl phosphate (R00315, EC 2.7.2.1). Catalysed by acetate kinase: B1L02_06525.

[Further reactions]
* L-Glutamate => 2-Oxoglutarate. L-Glutamate + NAD+ + H2O <=> 2-Oxoglutarate + Ammonia + NADH + H+ (R00243, EC 1.4.1.2). Catalysed by glutamate dehydrogenase: B1L02_07555.
* Taurine => 5-L-Glutamyl-taurine. (5-L-Glutamyl)-peptide + Taurine <=> Peptide + 5-L-Glutamyl-taurine (R01687, EC 2.3.2.2). Catalysed by gamma-glutamyltranspeptidase / glutathione hydrolase: ggt (B1L02_08445), ggt (B1L02_11705), ggt (B1L02_15275).
* L-Alanine <=> Pyruvate. L-Alanine + NAD+ + H2O <=> Pyruvate + Ammonia + NADH + H+ (R00396, EC 1.4.1.1). Catalysed by alanine dehydrogenase: ald (B1L02_08630).

[Modules complete in this genome]
* Phosphate acetyltransferase-acetate kinase pathway, acetyl-CoA => acetate (M00579)
